EMBL GEMs Prochlorococcus marinus str MIT 9313 MIT9313: Murein Recycling
Organism: Prochlorococcus marinus str MIT 9313 MIT9313
24 reactions and 10 genes.
The model file names no subsystems; reactions are grouped by the subsystem or pathway that their identifiers have in BiGG, VMH, KEGG or MetaCyc, so a group may be only a fragment of its pathway.

reaction | equation | compartment | EC | gene rule | PMID
D-alanine-D-alanine dipeptidase | D-Alanyl-D-alanine + H2O -> 2 D-Alanine | cytosol | 3.4.13.22 | WP_052646215.1 | -
Murein D,D-endopeptidase (murein5px4p) (periplasm) | H2O + Two disacharide linked murein units, pentapeptide crosslinked tetrapeptide (A2pm->D-ala) (middle of chain) -> Two linked disacharide pentapeptide and tetrapeptide murein units (uncrosslinked, middle of chain) | periplasm | - | WP_011130098.1 | -
Murein D,D-endopeptidase (murein4px4px4p) (periplasm) | H2O + Three disacharide linked murein units (tetrapeptide crosslinked tetrapeptide (A2pm->D-ala) & tetrapeptide corsslinked tetrapeptide (A2pm->D-ala)) (middle of chain) -> Three disacharide linked murein units (tetrapeptide crosslinked tetrapeptide (A2pm->D-ala), one uncrosslinked tetrapaptide) (middle of chain) | periplasm | - | WP_011130098.1 | -
Murein lytic transglycosylase (murein4px4p4p) (periplasm) | Three disacharide linked murein units (tetrapeptide crosslinked tetrapeptide (A2pm->D-ala), one uncrosslinked tetrapaptide) (middle of chain) -> N-Acetyl-D-glucosamine(anhydrous)N-Acetylmuramyl-tetrapeptide + Two disacharide linked murein units, tetrapeptide corsslinked tetrapeptide (A2pm->D-ala) (middle of chain) | periplasm | - | WP_011131191.1 | -
GlcNAc-anhMurNAc tetrapeptide transport in via proton symport (periplasm) | N-Acetyl-D-glucosamine(anhydrous)N-Acetylmuramyl-tetrapeptide [periplasm] + H+ [periplasm] -> N-Acetyl-D-glucosamine(anhydrous)N-Acetylmuramyl-tetrapeptide [cytosol] + H+ [cytosol] | several | - | - | -
N-Acetyl-D-glucosamine(anhydrous)N-Acetylmuramyl-tetrapeptide amidase | N-Acetyl-D-glucosamine(anhydrous)N-Acetylmuramyl-tetrapeptide + H2O -> L-alanine-D-glutamate-meso-2,6-diaminoheptanedioate-D-alanine + N-Acetyl-D-glucosamine(anhydrous)N-Acetylmuramic acid | cytosol | - | WP_011129773.1 or WP_011130090.1 | -
Tetrapeptide L,D-carboxypeptidase | L-alanine-D-glutamate-meso-2,6-diaminoheptanedioate-D-alanine + H2O -> L-alanine-D-glutamate-meso-2,6-diaminoheptanedioate + D-Alanine | cytosol | - | WP_011130697.1 | -
UDP-N-acetylmuramate:L-alanyl-gamma-D-glutamyl-meso-diaminopimelate ligase | L-alanine-D-glutamate-meso-2,6-diaminoheptanedioate + ATP + UDP-N-acetylmuramate -> ADP + H+ + Phosphate + UDP-N-acetylmuramoyl-L-alanyl-D-gamma-glutamyl-meso-2,6-diaminopimelate | cytosol | - | - | -
N-Acetyl-D-glucosamine(anhydrous)N-Acetylmuramyl beta -1,4-N-acetylglucosaminidase | N-Acetyl-D-glucosamine(anhydrous)N-Acetylmuramic acid + H2O -> N-Acetyl-D-glucosamine + 1,6-anhydrous-N-Acetylmuramate | cytosol | - | - | -
N-acetylglucosamine kinase | N-Acetyl-D-glucosamine + ATP -> N-Acetyl-D-glucosamine 6-phosphate + ADP + H+ | cytosol | 2.7.1.59 | - | -
1,6-anhydrous-N-Acetylmuramate kinase | 1,6-anhydrous-N-Acetylmuramate + ATP + H2O -> N-acetylmuramate 6-phosphate + ADP + H+ | cytosol | - | WP_011130997.1 | -
N-Acetyl-D-glucosamine(anhydrous)N-Acetylmuramyl-tetrapeptide L,D-carboxypeptidase | N-Acetyl-D-glucosamine(anhydrous)N-Acetylmuramyl-tetrapeptide + H2O -> D-Alanine + N-Acetyl-D-glucosamine(anhydrous)N-Acetylmuramyl-tripeptide | cytosol | - | WP_011130697.1 | -
N-Acetyl-D-glucosamine(anhydrous)N-Acetylmuramyl-tripeptide amidase | N-Acetyl-D-glucosamine(anhydrous)N-Acetylmuramyl-tripeptide + H2O -> L-alanine-D-glutamate-meso-2,6-diaminoheptanedioate + N-Acetyl-D-glucosamine(anhydrous)N-Acetylmuramic acid | cytosol | - | WP_011129773.1 or WP_011130090.1 | -
N-Acetyl-D-glucosamine(anhydrous)N-Acetylmuramyl-tetrapeptide beta -1,4-N-acetylglucosaminidase | N-Acetyl-D-glucosamine(anhydrous)N-Acetylmuramyl-tetrapeptide + H2O -> N-Acetyl-D-glucosamine + 1,6-anhydrous-N-Acetylmuramyl-tetrapeptide | cytosol | - | - | -
Anhydrous-N-Acetylmuramyl-tetrapeptide amidase | 1,6-anhydrous-N-Acetylmuramyl-tetrapeptide + H2O -> L-alanine-D-glutamate-meso-2,6-diaminoheptanedioate-D-alanine + 1,6-anhydrous-N-Acetylmuramate | cytosol | - | WP_011129773.1 or WP_011130090.1 | -
Anhydrous-N-Acetylmuramyl-tetrapeptide L,D-carboxypeptidase | 1,6-anhydrous-N-Acetylmuramyl-tetrapeptide + H2O -> D-Alanine + 1,6-anhydrous-N-Acetylmuramyl-tripeptide | cytosol | - | WP_011130697.1 | -
Anhydrous-N-Acetylmuramyl-tripeptide amidase | 1,6-anhydrous-N-Acetylmuramyl-tripeptide + H2O -> L-alanine-D-glutamate-meso-2,6-diaminoheptanedioate + 1,6-anhydrous-N-Acetylmuramate | cytosol | - | WP_011129773.1 or WP_011130090.1 | -
Murein D,D-endopeptidase (murein4px4p) (periplasm) | H2O + Two disacharide linked murein units, tetrapeptide corsslinked tetrapeptide (A2pm->D-ala) (middle of chain) -> Two linked disacharide tetrapeptide murein units (uncrosslinked, middle of chain) | periplasm | - | WP_011130098.1 | -
Murein lytic transglycosylase (murein4p4p) (periplasm) | Two linked disacharide tetrapeptide murein units (uncrosslinked, middle of chain) -> 2 N-Acetyl-D-glucosamine(anhydrous)N-Acetylmuramyl-tetrapeptide | periplasm | - | WP_011131191.1 | -
Murein L,D-endopeptidase (murein3px3p) (periplasm) | H2O + Two disacharide linked murein units, tripeptide crosslinked tripeptide (A2pm->A2pm) (middle of chain) -> Two linked disacharide tripeptide murein units (uncrosslinked, middle of chain) | periplasm | - | WP_011129971.1 or WP_011130129.1 or WP_011130733.1 | -
Murein lytic transglycosylase (murein3p3p) (periplasm) | Two linked disacharide tripeptide murein units (uncrosslinked, middle of chain) -> 2 N-Acetyl-D-glucosamine(anhydrous)N-Acetylmuramyl-tripeptide | periplasm | - | WP_011131191.1 | -
GlcNAc-anhMurNAc tripeptide transport in via proton symport (periplasm) | N-Acetyl-D-glucosamine(anhydrous)N-Acetylmuramyl-tripeptide [periplasm] + H+ [periplasm] -> N-Acetyl-D-glucosamine(anhydrous)N-Acetylmuramyl-tripeptide [cytosol] + H+ [cytosol] | several | - | - | -
Murein L,D-endopeptidase (murein5px3p) (periplasm) | H2O + Two disacharide linked murein units, pentapeptide corsslinked tripeptide (A2pm->A2pm) (middle of chain) -> Two linked disacharide pentapeptide and tripeptide murein units (uncrosslinked, middle of chain) | periplasm | - | WP_011129971.1 or WP_011130129.1 or WP_011130733.1 | -
Murein lytic transglycosylase (murein4p3p) (periplasm) | Two linked disacharide tetrapeptide and tripeptide murein units (uncrosslinked, middle of chain) -> N-Acetyl-D-glucosamine(anhydrous)N-Acetylmuramyl-tripeptide + N-Acetyl-D-glucosamine(anhydrous)N-Acetylmuramyl-tetrapeptide | periplasm | - | WP_011131191.1 | -